AGORA2 Lachnospiraceae nov ERR2221369: Glutamate metabolism
Organism: Lachnospiraceae nov ERR2221369
6 reactions and 10 genes.
Reactions are grouped by the subsystem they have in other AGORA2 strains.

1. glutamate racemase (GLUR), EC 5.1.1.3
   D-Glutamate ⇌ L-glutamate  (cytoplasm)
   Genes: ERR2221369.contigs.RAST.CDS.2525
   MetaNetX MNXR31606

2. Glutamine Synthetase (GLNS), EC 6.3.1.2
   ATP + L-glutamate + Ammonium → ADP + L-glutamine + H+ + phosphate  (cytoplasm)
   Genes: ERR2221369.contigs.RAST.CDS.2498 or ERR2221369.contigs.RAST.CDS.2240 or ERR2221369.contigs.RAST.CDS.291
   Rhea 16172; KEGG R00253; MetaNetX MNXR100024

3. glutaminase (GLUN), EC 1.4.1.13, 1.4.7.1, 3.5.1.2, 3.5.1.38, 4.3.3.6, 6.3.4.2, 6.3.5.2, 6.3.5.4, 6.3.5.5
   L-glutamine + H2O → L-glutamate + Ammonium  (cytoplasm)
   Genes: ERR2221369.contigs.RAST.CDS.2124
   Rhea 15892; KEGG R00256; MetaNetX MNXR100030

4. glutamate dehydrogenase (NAD) (GLUDxi), EC 1.4.1.4
   L-glutamate + H2O + NAD+ → 2-Oxoglutarate + H+ + NADH + Ammonium  (cytoplasm)
   Genes: ERR2221369.contigs.RAST.CDS.1954
   MetaNetX MNXR82979

5. glutamate dehydrogenase (NADP) (GLUDy), EC 1.4.1.4
   L-glutamate + H2O + NADP+ ⇌ 2-Oxoglutarate + H+ + NADPH + Ammonium  (cytoplasm)
   Genes: ERR2221369.contigs.RAST.CDS.1954 or ERR2221369.contigs.RAST.CDS.2007
   MetaNetX MNXR82980

6. L-Glutamate:NADP+ oxidoreductase (transaminating) (GLUOX), EC 1.4.1.13
   2 L-glutamate + NADP+ ⇌ 2-Oxoglutarate + L-glutamine + H+ + NADPH  (cytoplasm)
   Genes: (ERR2221369.contigs.RAST.CDS.1873 or ERR2221369.contigs.RAST.CDS.2892) and ERR2221369.contigs.RAST.CDS.1230
   MetaNetX MNXR31609

Genes: ERR2221369.contigs.RAST.CDS.2498, ERR2221369.contigs.RAST.CDS.2240, ERR2221369.contigs.RAST.CDS.291, ERR2221369.contigs.RAST.CDS.1954, ERR2221369.contigs.RAST.CDS.2007, ERR2221369.contigs.RAST.CDS.2124, ERR2221369.contigs.RAST.CDS.1873, ERR2221369.contigs.RAST.CDS.2892, ERR2221369.contigs.RAST.CDS.1230, ERR2221369.contigs.RAST.CDS.2525